N(7)-methylguanine-tRNA biosynthesis in Pseudochryseolinea flava

Class: tRNA modification. Proteins placed by automatic annotation (unreviewed entries).

Member: tRNA (guanine(46)-N(7))-methyltransferase (EC 2.1.1.33). Genes: trmB (DQQ10_25700, A0A364XUL9)
  guanosine(46) in tRNA + S-adenosyl-L-methionine = N(7)-methylguanosine(46) in tRNA + S-adenosyl-L-homocysteine [RHEA:42708]
